Glycoside Hydrolase family GH13_25
==================================

CAZy family.
Mechanism: Retaining a
Clan: GH-H
3D Structure Status: ( β / α ) 8 barrel
Catalytic Nucleophile/Base: Asp (experimental)
Catalytic Proton Donor: Glu (experimental)
Note: New: many members have been assigned to subfamilies as described by Stam et al. (2006) Protein Eng Des Sel. 19, 555-562 (PMID: 17085431)

Activities (name, then the residues and bonds around the reacting bond, then the reactant):
EC 2.4.1.25: 4-a-glucanotransferase aDGlcp 1,4 aDGlcp 1,4 aDGlcp 1,4 aDGlcp a-1,4-aDGlcp
Characterized enzymes:
glycogen-debranching enzyme 1 (AGL), EC 2.4.1.25 - Homo sapiens; GenBank AAB48466.1; UniProt A0A0M4G3H8, A0A0S2A4E4, D3DT51, G1UI17, P35573; PDB 8ZEQ
glycogen-debranching enzyme (GDE;CgGDE;CAGL0G09977g), EC 2.4.1.25 - Nakaseomyces glabratus CBS 138; GenBank CAG59721.1; UniProt Q6FSK0; PDB 11TN, 5D06, 5D0F, 7EIM, 7EJP, 7EJT, 7EKU, 7EKW, 7EKX
glycogen-debranching enzyme (Agl), EC 2.4.1.25 - Oryctolagus cuniculus; GenBank AAA16364.1; UniProt P35574
glycogen-debranching enzyme (YPR184W; Gdb1), EC 2.4.1.25 - Saccharomyces cerevisiae S288c; GenBank AAB68117.1; UniProt Q06625, Q06625